tRNA modification in Gemmatimonadaceae bacterium strain 138

Genome GCA_030623315.1 (Other_Bacteria); 33 of 67 orthologous groups present.

- DusA, tRNA-dihydrouridine synthase (COG0042; EC 1.3.1.91): Strain138_001626 (WKW12341.1, 332 aa)
- MiaA, tRNA A37 N6-isopentenylltransferase MiaA (COG0324; EC 2.5.1.75): Strain138_001359 (WKW12085.1, 306 aa)
- MiaB, tRNA A37 methylthiotransferase MiaB (COG0621; EC 2.8.4.3): Strain138_000961 (WKW11702.1, 464 aa), Strain138_001304 (WKW12032.1, 446 aa)
- TsaB, tRNA A37 threonylcarbamoyladenosine modification protein TsaB (COG1214): Strain138_001821 (WKW12528.1, 229 aa)
- TsaC, tRNA A37 threonylcarbamoyladenosine synthetase subunit TsaC/SUA5/YrdC (COG0009; EC 2.7.7.87): Strain138_001534 (WKW12251.1, 222 aa), Strain138_002910 (WKW13586.1, 328 aa)
- TsaD, tRNA A37 threonylcarbamoyltransferase TsaD (COG0533; EC 2.3.1.234): Strain138_000416 (WKW11181.1, 347 aa)
- TsaE, tRNA A37 threonylcarbamoyladenosine biosynthesis protein TsaE (COG0802): Strain138_001822 (WKW12529.1, 142 aa)
- TrmD, tRNA G37 N-methylase TrmD (COG0336; EC 2.1.1.228): Strain138_002054 (WKW12745.1, 218 aa)
- MnmA, tRNA U34 2-thiouridine synthase MnmA/TrmU, contains the PP-loop ATPase domain (COG0482; EC 2.8.1.13): Strain138_000906 (WKW11649.1, 369 aa)
- MnmE, tRNA U34 5-carboxymethylaminomethyl modifying GTPase MnmE/TrmE (COG0486): Strain138_002965 (WKW13640.1, 455 aa)
- MnmG, tRNA U34 5-carboxymethylaminomethyl modifying enzyme MnmG/GidA (COG0445): Strain138_000024 (WKW10793.1, 632 aa)
- PcnB, tRNA nucleotidyltransferase/poly(A) polymerase (COG0617; EC 2.7.7.72): Strain138_001733 (WKW12442.1, 417 aa)
- QueA, S-adenosylmethionine:tRNA-ribosyltransferase-isomerase (queuine synthetase) (COG0809; EC 2.4.99.17): Strain138_000423 (WKW11188.1, 351 aa)
- QueC, 7-cyano-7-deazaguanine synthase (queuosine biosynthesis) (COG0603; EC 6.3.4.20): Strain138_002439 (WKW13124.1, 233 aa)
- QueD, 6-pyruvoyl-tetrahydropterin synthase (COG0720; EC 4.1.2.50): Strain138_000571 (WKW11330.1, 137 aa), Strain138_002276 (WKW12965.1, 139 aa)
- QueE, 7-carboxy-7-deazaguanine synthase NrdG/QueE (COG0602; EC:4.3.99.3): Strain138_002440 (WKW13125.1, 209 aa)
- QueFC, NADPH-dependent 7-cyano-7-deazaguanine reductase QueF, C-terminal domain (COG0780; EC 1.7.1.13): Strain138_002946 (WKW13621.1, 131 aa)
- QueG, Epoxyqueuosine reductase QueG (queuosine biosynthesis) (COG1600; EC 1.17.99.6): Strain138_002722 (WKW13403.1, 311 aa)
- SpoU, tRNA G18 (ribose-2'-O)-methylase SpoU (COG0566; EC 2.1.1.34): Strain138_002066 (WKW12757.1, 254 aa)
- TadA, tRNA(Arg) A34 adenosine deaminase TadA (COG0590; EC 3.5.4.33): Strain138_001339 (WKW12067.1, 160 aa), Strain138_002611 (WKW13294.1, 187 aa)
- RluF, tRNA(Tyr)-35 pseudouridylate synthase RluF (COG1187): Strain138_001351 (WKW12077.1, 241 aa)
- Tgt, Queuine/archaeosine tRNA-ribosyltransferase (COG0343; EC 2.4.2.29): Strain138_001296 (WKW12024.1, 418 aa)
- TilS, tRNA(Ile)-lysidine synthase TilS/MesJ or tRNA-C32 2-thiocytidine synthase TtcA (COG0037; EC 6.3.4.19;EC 2.8.1.-): Strain138_001237 (WKW11966.1, 311 aa)
- Trm4, tRNA-C34 or C48 C5-methylase Trm4/Trm9 (COG0144; EC:2.1.1.229;EC 2.1.1.-): Strain138_000419 (WKW11184.1, 441 aa)
- TrmA, tRNA/tmRNA/rRNA uracil-C5-methylase, TrmA/RlmC/RlmD family (COG2265; EC 2.1.1.35;EC 2.1.1.189;EC 2.1.1.190): Strain138_001662 (WKW12377.1, 412 aa)
- TrmFO, Folate-dependent tRNA-U54 methylase TrmFO/GidA (COG1206; EC 2.1.1.74): Strain138_002346 (WKW13032.1, 457 aa)
- TrmJ, tRNA-C32,U32 (ribose-2'-O)-methylase TrmJ or a related methyltransferase (COG0565; EC 2.1.1.200): Strain138_001893 (WKW12596.1, 250 aa)
- Dcm, tRNA-C38 C5-methylase DNMT2/TRDMT1 (COG0270; EC 2.1.1.204): Strain138_000791 (WKW11536.1, 420 aa), Strain138_002127 (WKW12817.1, 365 aa), Strain138_002167 (WKW12857.1, 328 aa)
- CmoM, tRNA-U34 5-carboxymethoxyuridine methylase CmoM (COG2227; EC:2.1.1.-): Strain138_000128 (WKW10895.1, 248 aa), Strain138_000858 (WKW11603.1, 199 aa), Strain138_001726 (WKW12435.1, 241 aa), Strain138_002779 (WKW13678.1, 334 aa)
- TapT, tRNA-U47 aminocarboxypropyltransferase TapT (COG1187; EC:2.5.1.25): Strain138_001351 (WKW12077.1, 241 aa)
- Trm14, tRNA-G6 N2-methylase Trm14 (COG0116; EC 2.1.1.256): Strain138_000206 (WKW10973.1, 390 aa)
- TruA, tRNA-U38,U39,U40 pseudouridine synthase TruA (COG0101; EC 5.4.99.12): Strain138_001605 (WKW12321.1, 264 aa)
- TruB, tRNA-U55 pseudouridine synthase TruB (COG0130; EC 5.4.99.25): Strain138_001387 (WKW12113.1, 305 aa)
Not found in this genome: MiaE (COG4445), TcdA (COG1179), Bud32 (COG3642), Pcc1 (COG2892), Trm11 (COG1041), TrmB (COG0220), MnmC (COG4121), CCA1 (COG1746), Cgi121 (COG1617), Gcd14 (COG2519), Pus10 (COG1258), SEN2 (COG1676), SelU (COG2603), Tan1 (COG1818), Thg1 (COG4021), TiaS (COG1571), TmcA (COG1444), TmcAL (COG1323), Trl1 (COG5324), Trm5 (COG2520), Trm7 (COG0293), CmoB (COG0500), TrmK (COG2384), TrmL (COG0219), TrmN6 (COG4123), TrmO (COG1720), TrmR (COG4122), TrmY (COG1901), Trm1 (COG1867), Trm10 (COG2419), TruD (COG0585), Tyw1 (COG0731), Tyw3 (COG1590),  (COG2117)
